A KEGG organism pathway
Organism: Chryseobacterium indoltheticum (Prokaryotes > Bacteria > Bacteroidota > Chryseobacterium)
Derived from the reference map by orthology, which does not show that the pathway is active here.

## Reactions
* Succinate semialdehyde => Succinate. Succinate semialdehyde + NAD+ + H2O <=> Succinate + NADH + H+ (R00713, EC 1.2.1.16). Catalysed by succinate-semialdehyde dehydrogenase / glutarate-semialdehyde dehydrogenase: EG358_18755.
* Succinate semialdehyde => Succinate. Succinate semialdehyde + NADP+ + H2O <=> Succinate + NADPH + H+ (R00714, EC 1.2.1.16, 1.2.1.79). Catalysed by succinate-semialdehyde dehydrogenase / glutarate-semialdehyde dehydrogenase: EG358_18755.
* L-Glutamate <=> Ammonia + 2-Oxoglutarate. L-Glutamate + NADP+ + H2O <=> 2-Oxoglutarate + Ammonia + NADPH + H+ (R00248, EC 1.4.1.4). Catalysed by glutamate dehydrogenase (NADP+): EG358_02045.
* L-Glutamate => L-Glutamine. ATP + L-Glutamate + Ammonia <=> ADP + Orthophosphate + L-Glutamine (R00253, EC 6.3.1.2). Catalysed by glutamine synthetase: EG358_02290.
* L-Glutamine => Ammonia + L-Glutamate. L-Glutamine + H2O <=> L-Glutamate + Ammonia (R00256, EC 6.3.5.5). Catalysed by carbamoyl-phosphate synthase large subunit: EG358_10825; carbamoyl-phosphate synthase small subunit: EG358_10820.
* L-Glutamine => Carbamoyl phosphate. 2 ATP + L-Glutamine + HCO3- + H2O <=> 2 ADP + Orthophosphate + L-Glutamate + Carbamoyl phosphate (R00575, EC 6.3.5.5). Catalysed by carbamoyl-phosphate synthase large subunit: EG358_10825; carbamoyl-phosphate synthase small subunit: EG358_10820.
* 2-Oxoglutaramate => 2-Oxoglutarate. 2-Oxoglutaramate + H2O <=> 2-Oxoglutarate + Ammonia (R00269, EC 3.5.1.3). Catalysed by omega-amidase: EG358_00845.
* L-Glutamine => D-Glucosamine 6-phosphate. L-Glutamine + D-Fructose 6-phosphate <=> L-Glutamate + D-Glucosamine 6-phosphate (R00768, EC 2.6.1.16). Catalysed by glutamine---fructose-6-phosphate transaminase (isomerizing): glmS (EG358_05645).
* L-Glutamine => 5-Phosphoribosylamine. 5-Phosphoribosylamine + Diphosphate + L-Glutamate <=> L-Glutamine + 5-Phospho-alpha-D-ribose 1-diphosphate + H2O (R01072, EC 2.4.2.14). Catalysed by amidophosphoribosyltransferase: EG358_12100.
* (S)-1-Pyrroline-5-carboxylate <=> L-Glutamate. (S)-1-Pyrroline-5-carboxylate + NAD+ + 2 H2O <=> L-Glutamate + NADH + H+ (R00707, EC 1.2.1.88). Catalysed by 1-pyrroline-5-carboxylate dehydrogenase: pruA (EG358_08715).
* (S)-1-Pyrroline-5-carboxylate <=> L-Glutamate. (S)-1-Pyrroline-5-carboxylate + NADP+ + 2 H2O <=> L-Glutamate + NADPH + H+ (R00708, EC 1.2.1.88). Catalysed by 1-pyrroline-5-carboxylate dehydrogenase: pruA.
* Pyruvate => L-Alanine. L-Alanine + NAD+ + H2O <=> Pyruvate + Ammonia + NADH + H+ (R00396, EC 1.4.1.1). Catalysed by alanine dehydrogenase: EG358_09420.
* 2-Oxosuccinamate => Oxaloacetate. 2-Oxosuccinamate + H2O <=> Oxaloacetate + Ammonia (R00348, EC 3.5.1.3). Catalysed by omega-amidase: EG358_00845.
* L-Aspartate <=> Oxaloacetate. L-Aspartate + 2-Oxoglutarate <=> Oxaloacetate + L-Glutamate (R00355, EC 2.6.1.1). Catalysed by aspartate aminotransferase: EG358_11450, EG358_12645, EG358_17680.
* L-Aspartate => Oxaloacetate. L-Aspartate + H2O + Oxygen <=> Oxaloacetate + Ammonia + Hydrogen peroxide (R00357, EC 1.4.3.16). Catalysed by L-aspartate oxidase: nadB (EG358_02840).
* L-Asparagine => L-Aspartate. L-Asparagine + H2O <=> L-Aspartate + Ammonia (R00485, EC 3.5.1.1). Catalysed by L-asparaginase: EG358_05710; L-asparaginase / beta-aspartyl-peptidase: EG358_13365.
* L-Aspartate => Fumarate. L-Aspartate <=> Fumarate + Ammonia (R00490, EC 4.3.1.1). Catalysed by aspartate ammonia-lyase: aspA (EG358_07750).
* L-Aspartate <=> L-Asparagine. ATP + L-Aspartate + L-Glutamine + H2O <=> AMP + Diphosphate + L-Asparagine + L-Glutamate (R00578, EC 6.3.5.4). Catalysed by asparagine synthase (glutamine-hydrolysing): asnB (EG358_00490), asnB (EG358_03055), EG358_17320.
* L-Aspartate => N6-(1,2-Dicarboxyethyl)-AMP. GTP + IMP + L-Aspartate <=> GDP + Orthophosphate + N6-(1,2-Dicarboxyethyl)-AMP (R01135, EC 6.3.4.4). Catalysed by adenylosuccinate synthase: EG358_01325, EG358_17035.
* N6-(1,2-Dicarboxyethyl)-AMP => Fumarate. N6-(1,2-Dicarboxyethyl)-AMP <=> Fumarate + AMP (R01083, EC 4.3.2.2). Catalysed by adenylosuccinate lyase: EG358_09900.
* L-Aspartate => N-Carbamoyl-L-aspartate. Carbamoyl phosphate + L-Aspartate <=> Orthophosphate + N-Carbamoyl-L-aspartate (R01397, EC 2.1.3.2). Catalysed by aspartate carbamoyltransferase catalytic subunit: EG358_10815.
* L-Aspartate => N-(L-Arginino)succinate. ATP + L-Citrulline + L-Aspartate <=> AMP + Diphosphate + N-(L-Arginino)succinate (R01954, EC 6.3.4.5). Catalysed by argininosuccinate synthase: argG (EG358_10775).
* N-(L-Arginino)succinate => Fumarate. N-(L-Arginino)succinate <=> Fumarate + L-Arginine (R01086, EC 4.3.2.1). Catalysed by argininosuccinate lyase: argH (EG358_10805).

This pathway is Alanine, aspartate and glutamate metabolism - Chryseobacterium indoltheticum.
KEGG pathway cil00250
Class: Metabolism > Amino acid metabolism
